L-leucine biosynthesis in Mycolicibacterium confluentis

Class: Amino-acid biosynthesis. Proteins placed by automatic annotation (unreviewed entries).

Sub-pathway: L-leucine from 3-methyl-2-oxobutanoate
Step 1 of 4: 2-isopropylmalate synthase (EC 2.3.3.13). Genes: leuA (MCNF_54270, A0A7I7Y6Z1)
  3-methyl-2-oxobutanoate + acetyl-CoA + H2O = (2S)-2-isopropylmalate + CoA + H(+) [RHEA:21524]
Step 2 of 4: 3-isopropylmalate dehydratase (EC 4.2.1.33). Genes: leuC (MCNF_29980, A0A7I7XZL3), leuD (MCNF_29970, A0A7I7Y017)
  (2R,3S)-3-isopropylmalate = (2S)-2-isopropylmalate [RHEA:32287]
Step 3 of 4: 3-isopropylmalate dehydrogenase (EC 1.1.1.85). Genes: leuB (MCNF_30080, A0A7I7XZM3)
  (2R,3S)-3-isopropylmalate + NAD(+) = 4-methyl-2-oxopentanoate + CO2 + NADH [RHEA:32271]
Step 4 of 4: branched-chain-amino-acid transaminase (EC 2.6.1.42). Genes: ilvE (MCNF_17530, A0A7I7XV66)
  L-isoleucine + 2-oxoglutarate = (S)-3-methyl-2-oxopentanoate + L-glutamate [RHEA:24801]
  L-leucine + 2-oxoglutarate = 4-methyl-2-oxopentanoate + L-glutamate [RHEA:18321]
  L-valine + 2-oxoglutarate = 3-methyl-2-oxobutanoate + L-glutamate [RHEA:24813]
